Pyrimidine metabolism - Methanosarcina mangrovi
KEGG pathway mmaj00240
Organism: Methanosarcina mangrovi (Prokaryotes > Archaea > Methanobacteriota > Methanosarcina)
Projected from a reference pathway through KEGG orthologs, so not all of it need apply to this organism.
Only part of this genome's gene assignments is listed here.
Class: Metabolism > Nucleotide metabolism

[Pyrimidine ribonucleotide biosynthesis, UMP => UDP/UTP,CDP/CTP (module M00052, complete in this genome)]
(1) UMP <=> UDP. ATP + UMP <=> ADP + UDP (R00158, EC 2.7.4.22). Catalysed by uridylate kinase: pyrH (ACSAZL_18425).
(2) UDP <=> UTP. ATP + UDP <=> ADP + UTP (R00156, EC 2.7.4.6). Catalysed by nucleoside-diphosphate kinase: ndk (ACSAZL_07225).
(3) UTP => CTP. ATP + UTP + Ammonia <=> ADP + Orthophosphate + CTP (R00571, EC 6.3.4.2). Catalysed by CTP synthase: pyrG (ACSAZL_05460). Alternatively: ATP + UTP + L-Glutamine + H2O <=> ADP + Orthophosphate + CTP + L-Glutamate (R00573, EC 6.3.4.2). Catalysed by CTP synthase: pyrG.
(4) CTP <=> CDP. ATP + CDP <=> ADP + CTP (R00570, EC 2.7.4.6). Catalysed by nucleoside-diphosphate kinase: ndk.

[Further reactions]
L-Glutamine => Carbamoyl phosphate. 2 ATP + L-Glutamine + HCO3- + H2O <=> 2 ADP + Orthophosphate + L-Glutamate + Carbamoyl phosphate (R00575, EC 6.3.5.5). Catalysed by carbamoyl-phosphate synthase large subunit: carB (ACSAZL_08790); carbamoyl-phosphate synthase small subunit: carA (ACSAZL_08795).
Carbamoyl phosphate => N-Carbamoyl-L-aspartate. Carbamoyl phosphate + L-Aspartate <=> Orthophosphate + N-Carbamoyl-L-aspartate (R01397, EC 2.1.3.2). Catalysed by aspartate carbamoyltransferase catalytic subunit: pyrB (ACSAZL_21330); aspartate carbamoyltransferase regulatory subunit: pyrI (ACSAZL_21335).
Orotate + 5-Phospho-alpha-D-ribose 1-diphosphate <=> Orotidine 5'-phosphate. Orotidine 5'-phosphate + Diphosphate <=> Orotate + 5-Phospho-alpha-D-ribose 1-diphosphate (R01870, EC 2.4.2.10). Catalysed by orotate phosphoribosyltransferase: pyrE (ACSAZL_05295).
Orotidine 5'-phosphate => UMP. Orotidine 5'-phosphate <=> UMP + CO2 (R00965, EC 4.1.1.23). Catalysed by orotidine-5'-phosphate decarboxylase: pyrF (ACSAZL_15950).
dUDP <=> dUTP. ATP + dUDP <=> ADP + dUTP (R02331, EC 2.7.4.6). Catalysed by nucleoside-diphosphate kinase: ndk.
dTMP => dTDP. ATP + dTMP <=> ADP + dTDP (R02094, EC 2.7.4.9). Catalysed by dTMP kinase: tmk (ACSAZL_22015).
dTDP <=> dTTP. ATP + dTDP <=> ADP + dTTP (R02093, EC 2.7.4.6). Catalysed by nucleoside-diphosphate kinase: ndk.
UMP => Uridine. UMP + H2O <=> Uridine + Orthophosphate (R00963, EC 3.1.3.5). Catalysed by 5'/3'-nucleotidase: surE (ACSAZL_20055).
dUMP => dUDP. ATP + dUMP <=> ADP + dUDP (R02098, EC 2.7.4.9). Catalysed by dTMP kinase: tmk.
dUMP => Deoxyuridine. dUMP + H2O <=> Deoxyuridine + Orthophosphate (R02102, EC 3.1.3.5). Catalysed by 5'/3'-nucleotidase: surE.
dTMP => Thymidine. dTMP + H2O <=> Thymidine + Orthophosphate (R01569, EC 3.1.3.5). Catalysed by 5'/3'-nucleotidase: surE.
UTP => dUTP. UTP + Formate <=> dUTP + CO2 + H2O (R11635, EC 1.1.98.6). Catalysed by ribonucleoside-triphosphate reductase (formate): nrdD (ACSAZL_20200).
CMP => Cytidine. CMP + H2O <=> Cytidine + Orthophosphate (R00511, EC 3.1.3.5). Catalysed by 5'/3'-nucleotidase: surE.
CMP <=> CDP. ATP + CMP <=> ADP + CDP (R00512, EC 2.7.4.25). Catalysed by CMP/dCMP kinase: cmk (ACSAZL_15285).
dCDP <=> dCTP. ATP + dCDP <=> ADP + dCTP (R02326, EC 2.7.4.6). Catalysed by nucleoside-diphosphate kinase: ndk.
dCMP => Deoxycytidine. dCMP + H2O <=> Deoxycytidine + Orthophosphate (R01664, EC 3.1.3.5). Catalysed by 5'/3'-nucleotidase: surE.
dCMP <=> dCDP. ATP + dCMP <=> ADP + dCDP (R01665, EC 2.7.4.25). Catalysed by CMP/dCMP kinase: cmk.
2'-Deoxy-5-hydroxymethylcytidine-5'-diphosphate => 2'-Deoxy-5-hydroxymethylcytidine-5'-triphosphate. 2'-Deoxy-5-hydroxymethylcytidine-5'-diphosphate + ATP <=> 2'-Deoxy-5-hydroxymethylcytidine-5'-triphosphate + ADP (R00139, EC 2.7.4.6). Catalysed by nucleoside-diphosphate kinase: ndk.
CTP => dCTP. CTP + Formate <=> dCTP + CO2 + H2O (R11636, EC 1.1.98.6). Catalysed by ribonucleoside-triphosphate reductase (formate): nrdD.
3'-UMP => Uridine. 3'-UMP + H2O <=> Uridine + Orthophosphate (R01877, EC 3.1.3.6). Catalysed by 5'/3'-nucleotidase: surE.
3'-CMP => Cytidine. 3'-CMP + H2O <=> Cytidine + Orthophosphate (R02370, EC 3.1.3.6). Catalysed by 5'/3'-nucleotidase: surE.

[Modules complete in this genome]
Pyrimidine ribonucleotide biosynthesis, UMP => UDP/UTP,CDP/CTP (M00052)
